# Mannose type O-glycan biosynthesis - Microbacterium neungamense
KEGG pathway mnf00515
Organism: Microbacterium neungamense (Prokaryotes > Bacteria > Actinomycetota > Microbacterium)
Derived from the reference map by orthology, which does not show that the pathway is active here.
Class: Metabolism > Glycan biosynthesis and metabolism

Reactions
- Dolichyl phosphate D-mannose + [Protein]-L-serine => (Man)1 (Ser/Thr)1. Dolichyl phosphate D-mannose + [Protein]-L-serine <=> Dolichyl phosphate + G13027 (R07620, EC 2.4.1.109). Catalysed by dolichyl-phosphate-mannose-protein mannosyltransferase: JSY13_09010.
